IMP biosynthesis via de novo pathway in Pseudomonas mosselii

Class: Purine metabolism. Proteins placed by automatic annotation (unreviewed entries).

Sub-pathway: IMP from 5-formamido-1-(5-phospho-D-ribosyl)imidazole-4-carboxamide
Step 1 of 1: IMP cyclohydrolase (EC 3.5.4.10); phosphoribosylaminoimidazolecarboxamide formyltransferase (EC 2.1.2.3). Genes: purH (FEM01_20070, A0A5R8YQL5)
  IMP + H2O = 5-formamido-1-(5-phospho-D-ribosyl)imidazole-4-carboxamide [RHEA:18445]
  (6R)-10-formyltetrahydrofolate + 5-amino-1-(5-phospho-beta-D-ribosyl)imidazole-4-carboxamide = 5-formamido-1-(5-phospho-D-ribosyl)imidazole-4-carboxamide + (6S)-5,6,7,8-tetrahydrofolate [RHEA:22192]

Sub-pathway: N(1)-(5-phospho-D-ribosyl)glycinamide from 5-phospho-alpha-D-ribose 1-diphosphate
Step 1 of 2: amidophosphoribosyltransferase (EC 2.4.2.14). Genes: purF (FEM01_20740, A0A5R8YNQ4)
  5-phospho-beta-D-ribosylamine + L-glutamate + diphosphate = 5-phospho-alpha-D-ribose 1-diphosphate + L-glutamine + H2O [RHEA:14905]
Step 2 of 2: phosphoribosylamine--glycine ligase (EC 6.3.4.13). Genes: purD (FEM01_20065, A0A5R8YQ57)
  5-phospho-beta-D-ribosylamine + glycine + ATP = N(1)-(5-phospho-beta-D-ribosyl)glycinamide + ADP + phosphate + H(+) [RHEA:17453]

Sub-pathway: N(2)-formyl-N(1)-(5-phospho-D-ribosyl)glycinamide from N(1)-(5-phospho-D-ribosyl)glycinamide (10-formyl THF route)
Step 1 of 1: phosphoribosylglycinamide formyltransferase 1 (EC 2.1.2.2). Genes: purN (FEM01_11935, A0A5R8Z640)
  N(1)-(5-phospho-beta-D-ribosyl)glycinamide + (6R)-10-formyltetrahydrofolate = N(2)-formyl-N(1)-(5-phospho-beta-D-ribosyl)glycinamide + (6S)-5,6,7,8-tetrahydrofolate + H(+) [RHEA:15053]

Sub-pathway: N(2)-formyl-N(1)-(5-phospho-D-ribosyl)glycinamide from N(1)-(5-phospho-D-ribosyl)glycinamide (formate route)
Step 1 of 1: phosphoribosylglycinamide formyltransferase 2 (EC 6.3.1.21). Genes: purT (FEM01_07220, A0A5R8ZBW0)
  N(1)-(5-phospho-beta-D-ribosyl)glycinamide + formate + ATP = N(2)-formyl-N(1)-(5-phospho-beta-D-ribosyl)glycinamide + ADP + phosphate + H(+) [RHEA:24829]

Sub-pathway: 5-amino-1-(5-phospho-D-ribosyl)imidazole from N(2)-formyl-N(1)-(5-phospho-D-ribosyl)glycinamide
Step 1 of 2: phosphoribosylformylglycinamidine synthase (EC 6.3.5.3). Genes: purL (FEM01_07265, A0A5R8ZBY2)
  N(2)-formyl-N(1)-(5-phospho-beta-D-ribosyl)glycinamide + L-glutamine + ATP + H2O = 2-formamido-N(1)-(5-O-phospho-beta-D-ribosyl)acetamidine + L-glutamate + ADP + phosphate + H(+) [RHEA:17129]
Step 2 of 2: phosphoribosylformylglycinamidine cyclo-ligase (EC 6.3.3.1). Genes: purM (FEM01_11930, A0A5R8Z840)
  2-formamido-N(1)-(5-O-phospho-beta-D-ribosyl)acetamidine + ATP = 5-amino-1-(5-phospho-beta-D-ribosyl)imidazole + ADP + phosphate + H(+) [RHEA:23032]

Sub-pathway: 5-amino-1-(5-phospho-D-ribosyl)imidazole-4-carboxylate from 5-amino-1-(5-phospho-D-ribosyl)imidazole (N5-CAIR route)
Step 1 of 2: 5-(carboxyamino)imidazole ribonucleotide synthase (EC 6.3.4.18). Genes: purK (FEM01_17390, A0A5R8YVT4)
  5-amino-1-(5-phospho-beta-D-ribosyl)imidazole + hydrogencarbonate + ATP = 5-carboxyamino-1-(5-phospho-D-ribosyl)imidazole + ADP + phosphate + 2 H(+) [RHEA:19317]
Step 2 of 2: 5-(carboxyamino)imidazole ribonucleotide mutase (EC 5.4.99.18). Genes: purE (FEM01_17395, A0A5R8YWB9)
  5-carboxyamino-1-(5-phospho-D-ribosyl)imidazole + H(+) = 5-amino-1-(5-phospho-D-ribosyl)imidazole-4-carboxylate [RHEA:13193]

Sub-pathway: 5-amino-1-(5-phospho-D-ribosyl)imidazole-4-carboxamide from 5-amino-1-(5-phospho-D-ribosyl)imidazole-4-carboxylate
Step 1 of 2: phosphoribosylaminoimidazolesuccinocarboxamide synthase (EC 6.3.2.6). Genes: purC (FEM01_06225, A0A5R8ZBG7)
  5-amino-1-(5-phospho-D-ribosyl)imidazole-4-carboxylate + L-aspartate + ATP = (2S)-2-[5-amino-1-(5-phospho-beta-D-ribosyl)imidazole-4-carboxamido]succinate + ADP + phosphate + 2 H(+) [RHEA:22628]
Step 2 of 2: adenylosuccinate lyase (EC 4.3.2.2). Genes: purB (FEM01_19185, A0A5R8YRM4)
  (2S)-2-[5-amino-1-(5-phospho-beta-D-ribosyl)imidazole-4-carboxamido]succinate = 5-amino-1-(5-phospho-beta-D-ribosyl)imidazole-4-carboxamide + fumarate [RHEA:23920]
  N(6)-(1,2-dicarboxyethyl)-AMP = fumarate + AMP [RHEA:16853]

Sub-pathway: formate from 10-formyl-5,6,7,8-tetrahydrofolate
Step 1 of 1: formyltetrahydrofolate deformylase (EC 3.5.1.10). Genes: purU (FEM01_22975, A0A5R8YKC1), purU (FEM01_13420, A0A5R8Z3P0), purU (FEM01_10125, A0A5R8Z7S3)
  (6R)-10-formyltetrahydrofolate + H2O = (6S)-5,6,7,8-tetrahydrofolate + formate + H(+) [RHEA:19833]
